Isopentenyl diphosphate biosynthesis via mevalonate pathway in Periweissella cryptocerci

Class: Isoprenoid biosynthesis. Proteins placed by automatic annotation (unreviewed entries).

Other members. Genes: EQG49_01870 (A0A4P6YRM2), mvk (EQG49_01860, A0A4V1AIF2)
